EMBL GEMs Corynebacterium timonense 5401744: Methylglyoxal Metabolism
Organism: Corynebacterium timonense 5401744
5 reactions and 3 genes.
The model file names no subsystems; reactions are grouped by the subsystem or pathway that their identifiers have in BiGG, VMH, KEGG or MetaCyc, so a group may be only a fragment of its pathway.

- H2O + (R)-S-Lactoylglutathione => Reduced glutathione + H+ + D-Lactate in the cytosol. Hydroxyacylglutathione hydrolase (EC 3.1.2.6), encoded by WP_040421017.1.
- Dihydroxyacetone phosphate => Methylglyoxal + Phosphate in the cytosol. Methylglyoxal synthase (EC 4.2.3.3), spontaneous (no gene).
- H+ + Methylglyoxal + NADPH => Acetol + NADP+ in the cytosol. Aldose reductase (methylglyoxal) (EC 1.1.1.-), encoded by WP_019193370.1.
- H+ + Methylglyoxal + NADH => D-Lactaldehyde + NAD+ in the cytosol. D-Lactaldehyde:NAD+ 1-oxidoreductase (EC 1.1.1.79), encoded by WP_019193511.1.
- H+ + Methylglyoxal + NADPH => L-Lactaldehyde + NADP+ in the cytosol. L-Lactaldehyde:NADP+ 1-oxidoreductase (EC 1.2.1.49), no gene assigned.

Genes: WP_019193370.1, WP_040421017.1, WP_019193511.1